Phosphatidylethanolamine biosynthesis in Alkaliphilus metalliredigens QYMF

Class: Phospholipid metabolism. Proteins placed by automatic annotation (unreviewed entries).

Sub-pathway: phosphatidylethanolamine from CDP-diacylglycerol
Step 2 of 2: phosphatidylserine decarboxylase (EC 4.1.1.65). Genes: psd (Amet_4198, A6TVR0)
  a 1,2-diacyl-sn-glycero-3-phospho-L-serine + H(+) = a 1,2-diacyl-sn-glycero-3-phosphoethanolamine + CO2 [RHEA:20828]
